One subsystem of Path2Models BMID000000141079, a genome-scale metabolic model of Methanocella paludicola (strain DSM 17711 / JCM 13418 / NBRC 101707 / SANAE): 19 reactions and 24 genes.
The model assigns no subsystems; reactions are grouped by the KEGG pathway of their KEGG reaction, so a group may be only a fragment of its pathway. Arrows are two-way because the pipeline did not curate directions.

- CoA + acetoacetyl-CoA(4-) <-> 2 acetyl-CoA(4-) in the intracellular. Acetyl-CoA:acetyl-CoA C-acetyltransferase (EC 2.3.1.16, 2.3.1.9), encoded by MCP_RS13955.
- H2O + acetyl-CoA(4-) + oxaloacetate <-> H(+) + CoA + citrate in the intracellular. acetyl-CoA:oxaloacetate C-acetyltransferase (thioester-hydrolysing) (EC 2.3.3.1, 2.3.3.3, 4.1.3.7), no gene assigned.
- H2O + cis-aconitate(3-) <-> citrate in the intracellular. citrate hydro-lyase (cis-aconitate-forming) (EC 4.2.1.3, 4.2.1.4), no gene assigned.
- H(+) + L-glutamine zwitterion + ADP + phosphate <-> NH4(+) + ATP + L-glutamate in the intracellular. L-Glutamate:ammonia ligase (ADP-forming) (EC 6.3.1.2), encoded by glnA or glnA or glnA or MetaCyc_GI7G_2517_MONOMER or MetaCyc_GI7G_2533_MONOMER or MetaCyc_GI7G_3027_MONOMER.
- 2 H(+) + 2 reduced ferredoxin + 2-oxoglutarate + L-glutamine zwitterion <-> 2 oxidized ferredoxin + 2 L-glutamate in the intracellular. L-glutamate:ferredoxin oxidoreductase (transaminating) (EC 1.4.7.1), encoded by MetaCyc_GI7G_1011_MONOMER.
- hydrogen peroxide + glyoxylate <-> glycolate + dioxygen in the intracellular. Glycolate:oxygen 2-oxidoreductase (EC 1.1.3.-, 1.1.3.15), encoded by MCP_RS01450.
- H2O + 2-phosphonatoglycolate(3-) <-> glycolate + phosphate in the intracellular. 2-Phosphoglycolate phosphohydrolase (EC 3.1.3.18), encoded by MCP_RS05840 or MetaCyc_GI7G_497_MONOMER or MetaCyc_GI7G_3036_MONOMER.
- H(+) + NADPH + glyoxylate <-> glycolate + NADP(+) in the intracellular. glycolate:NADP+ oxidoreductase (EC 1.1.1.26, 1.1.1.79), encoded by MCP_RS01450.
- H(+) + NADH(2-) + glyoxylate <-> glycolate + NAD(+) in the intracellular. Glycolate:NAD+ oxidoreductase (EC 1.1.1.26, 1.1.1.29, 1.1.1.79), encoded by MCP_RS01450.
- AH2 + glyoxylate <-> glycolate + an oxidized electron acceptor in the intracellular. glycolate:acceptor 2-oxidoreductase (EC 1.1.99.14), encoded by MCP_RS01450.
- formate + NAD(+) <-> NADH(2-) + CO(2) in the intracellular. Formate:NAD+ oxidoreductase (EC 1.2.1.2), encoded by MCP_RS07940 or fdhF or MCP_RS12175 or fdhF or MetaCyc_GI7G_1605_MONOMER or MetaCyc_GI7G_1606_MONOMER or MetaCyc_GI7G_2458_MONOMER or MetaCyc_GI7G_2459_MONOMER.
- H(+) + CO(2) + ferrocytochrome b1 <-> formate + ferricytochrome b1 in the intracellular. Formate:ferricytochrome-b1 oxidoreductase (EC 1.2.2.1), encoded by MetaCyc_GI7G_1605_MONOMER or MetaCyc_GI7G_1606_MONOMER or MetaCyc_GI7G_2458_MONOMER or MetaCyc_GI7G_2459_MONOMER.
- H(+) + L-kynurenine zwitterion + formate <-> N-formyl-L-kynurenine zwitterion + H2O in the intracellular. N-Formyl-L-kynurenine amidohydrolase (EC 3.5.1.9), encoded by MCP_RS12005.
- H(+) + NADH(2-) + oxaloacetate <-> NAD(+) + (S)-malate in the intracellular. (S)-malate:NAD+ oxidoreductase (EC 1.1.1.299, 1.1.1.37, 1.1.1.38), no gene assigned.
- H(+) + NADH(2-) + 3-hydroxypyruvate <-> D-glycerate + NAD(+) in the intracellular. D-Glycerate:NAD+ 2-oxidoreductase (EC 1.1.1.26, 1.1.1.29, 1.1.1.79, 1.1.1.81), encoded by MetaCyc_GI7G_1292_MONOMER.
- H(+) + 3-phospho-D-glycerate + ADP <-> D-glycerate + ATP in the intracellular. ATP:(R)-glycerate 3-phosphotransferase (EC 2.7.1.31), encoded by MetaCyc_GI7G_2029_MONOMER.
- 2 H(+) + 3-phospho-D-glycerate + 2-phosphonatoglycolate(3-) <-> D-ribulose 1,5-bisphosphate(4-) + dioxygen in the intracellular. D-Ribulose 1,5-bisphosphate oxygenase (EC 4.1.1.-, 4.1.1.39), encoded by MCP_RS05675 or MetaCyc_GI7G_1139_MONOMER.
- (6R)-5,10-methylenetetrahydrofolate + H2O + glycine <-> L-serine + (6S)-5,6,7,8-tetrahydrofolate in the intracellular. 5,10-Methylenetetrahydrofolate:glycine hydroxymethyltransferase (EC 2.1.2.1), encoded by glyA or MetaCyc_GI7G_305_MONOMER.
- L-serine + glyoxylate <-> glycine + 3-hydroxypyruvate in the intracellular. L-Serine:glyoxylate aminotransferase (EC 2.6.1.45), encoded by glyA.

Subsystem: Glyoxylate and dicarboxylate metabolism